RNA polymerase in Anaerolineaceae bacterium oral taxon 439 W11661

Genome GCA_001717545.1 (Chloroflexota); 6 of 16 orthologous groups present.

- RpoA, DNA-directed RNA polymerase, alpha subunit/40 kD subunit (COG0202): BEQ56_12400 (AOH44201.1, 314 aa)
- RpoC, DNA-directed RNA polymerase, beta' subunit/160 kD subunit (COG0086): BEQ56_08490 (AOH43510.1, 1434 aa)
- RpoD, DNA-directed RNA polymerase, sigma subunit (sigma70/sigma32) (COG0568): BEQ56_04895 (AOH42867.1, 502 aa), BEQ56_09470 (AOH43683.1, 402 aa)
- RpoE, DNA-directed RNA polymerase specialized sigma subunit, sigma24 family (COG1595): BEQ56_03565 (AOH42634.1, 211 aa), BEQ56_06905 (AOH43226.1, 192 aa), BEQ56_11945 (AOH44115.1, 171 aa)
- RpoN, DNA-directed RNA polymerase specialized sigma subunit, sigma54 homolog (COG1508): BEQ56_08210 (AOH43461.1, 472 aa)
- RPC10, DNA-directed RNA polymerase, subunit RPC12/RpoP, contains C4-type Zn-finger (COG1996): BEQ56_03925 (AOH42699.1, 360 aa)
Not found in this genome: RpoB (COG0085), RpoE (COG3343), RpoEps (COG5503), RpoF (COG1460), RpoZ (COG1758), FliA (COG1191), RPB5 (COG2012), RPB7 (COG1095), RPB9 (COG1594), RPB11 (COG1761)
